RNA degradation - Novosphingobium humi
KEGG pathway nhum03018
Organism: Novosphingobium humi (Prokaryotes > Bacteria > Alphaproteobacteria > Novosphingobium)
The steps and any description are KEGG's general ones. This genome's genes are matched to them by orthology.
Only part of this genome's gene assignments is listed here.
Class: Genetic Information Processing > Folding, sorting and degradation

Genes:
* PQ457_03770: RNA degradosome polyphosphate kinase [K00937; EC 2.7.4.1]
* pnp (PQ457_04590): polyribonucleotide nucleotidyltransferase [K00962; EC 2.7.7.8]
* PQ457_07200: CCA tRNA nucleotidyltransferase [K00970; EC 2.7.7.19]
* eno (PQ457_05440): phosphopyruvate hydratase [K01689; EC 4.2.1.11]
* rho (PQ457_00025): transcription termination factor Rho [K03628]
* recQ (PQ457_15005): DNA helicase RecQ [K03654; EC 5.6.2.4]
* PQ457_15010: ATP-dependent DNA helicase [K03654; EC 5.6.2.4]
* hfq (PQ457_07630): RNA chaperone Hfq [K03666]
* dnaK (PQ457_05725): molecular chaperone DnaK [K04043]
* groL (PQ457_01685): chaperonin GroEL [K04077; EC 5.6.1.7]
* PQ457_14145: DEAD/DEAH box helicase [K05592; EC 5.6.2.7]
* PQ457_04225: ribonuclease E/G [K08300; EC 3.1.26.12]
* PQ457_08810: RNA pyrophosphohydrolase [K08311; EC 3.6.1.-]
* PQ457_09145: DEAD/DEAH box helicase [K11927; EC 5.6.2.7]
* PQ457_05770: VacB/RNase II family 3'-5' exoribonuclease [K12573; EC 3.1.13.1]
* PQ457_04370: ribonuclease J [K12574; EC 3.1.-.-]
